Organism: Capsicum annuum
Source: MapMan bin assignment (PLAZA 5.0)

Genes assigned to this bin (3):
- CAN.G149.31
- CAN.G358.77
- CAN.G358.76

MapMan bin: Protein biosynthesis > organelle machinery > mitochondrial ribosome > large ribosomal subunit proteome > component mtRPL30
Identifier: 17.7.1.1.27
Parent bin: Protein biosynthesis > organelle machinery > mitochondrial ribosome > large ribosomal subunit proteome
